1,4-dihydroxy-2-naphthoate biosynthesis in Chryseobacterium oleae

Class: Quinol/quinone metabolism. Proteins placed by automatic annotation (unreviewed entries).

Sub-pathway: 1,4-dihydroxy-2-naphthoate from chorismate
Step 2 of 7: 2-succinyl-5-enolpyruvyl-6-hydroxy-3-cyclohexene-1-carboxylic-acid synthase (EC 2.2.1.9). Genes: menD (SAMN05421594_4088, A0A1I5BJ27)
  isochorismate + 2-oxoglutarate + H(+) = 5-enolpyruvoyl-6-hydroxy-2-succinyl-cyclohex-3-ene-1-carboxylate + CO2 [RHEA:25593]
Step 6 of 7: 1,4-dihydroxy-2-naphthoyl-CoA synthase (EC 4.1.3.36). Genes: menB (SAMN05421594_0042, A0A1I4V944)
  2-succinylbenzoyl-CoA + H(+) = 1,4-dihydroxy-2-naphthoyl-CoA + H2O [RHEA:26562]
